LPS core biosynthesis in Shewanella pealeana ATCC 700345

Class: Bacterial outer membrane biogenesis. Proteins placed by automatic annotation (unreviewed entries).

Member: lipid IVA 3-deoxy-D-manno-octulosonic acid transferase (EC 2.4.99.12). Genes: Spea_0109 (A8GYQ1)
  lipid IVA (E. coli) + CMP-3-deoxy-beta-D-manno-octulosonate = alpha-Kdo-(2->6)-lipid IVA (E. coli) + CMP + H(+) [RHEA:28066]
Member: 3-deoxy-D-manno-octulosonic acid kinase (EC 2.7.1.166). Genes: kdkA (Spea_0110, A8GYQ2)
  an alpha-Kdo-(2->6)-lipid IVA + ATP = a 4-O-phospho-alpha-Kdo-(2->6)-lipid IVA + ADP + H(+) [RHEA:74271]
